FoF1-type ATP synthase in Barnesiella viscericola DSM 18177 C46

Genome GCF_000512915.1 (Bacteroidota); 8 of 12 orthologous groups present.

- AtpA, FoF1-type ATP synthase, alpha subunit (COG0056; EC 7.1.2.2): BARVI_RS09680 (WP_025279053.1, 525 aa)
- AtpD, FoF1-type ATP synthase, beta subunit (COG0055; EC 7.1.2.2): BARVI_RS09650 (WP_025279047.1, 503 aa)
- AtpG, FoF1-type ATP synthase, gamma subunit (COG0224; EC 7.1.2.2): BARVI_RS09685 (WP_025279054.1, 293 aa)
- AtpH, FoF1-type ATP synthase, delta subunit (COG0712; EC 7.1.2.2): BARVI_RS09675 (WP_025279052.1, 180 aa)
- AtpC, FoF1-type ATP synthase, epsilon subunit (COG0355; EC 7.1.2.2): BARVI_RS09655 (WP_025279048.1, 77 aa)
- AtpB, FoF1-type ATP synthase, membrane subunit a (COG0356; EC 7.1.2.2): BARVI_RS09660 (WP_025279049.1, 360 aa)
- AtpF, FoF1-type ATP synthase, membrane subunit b or b' (COG0711; EC 7.1.2.2): BARVI_RS09670 (WP_025279051.1, 165 aa)
- AtpE, FoF1-type ATP synthase, membrane subunit c/Archaeal/vacuolar-type H+-ATPase, subunit K (COG0636; EC 7.1.2.2): BARVI_RS09665 (WP_025279050.1, 84 aa)
Not found in this genome: AtpI (COG3312), AtpZ (COG5336), Atp1 (COG5756), AtpR (COG5757)
